alpha-Linolenic acid metabolism - Burkholderia pseudomultivorans
KEGG pathway bpsl00592
Organism: Burkholderia pseudomultivorans (Prokaryotes > Bacteria > Betaproteobacteria > Burkholderia)
Genes are placed on KEGG's reference pathway by orthology. The organism may not use every step.
Class: Metabolism > Lipid metabolism

Reactions:
* 3-Oxo-OPC8-CoA => OPC6-CoA. OPC6-CoA + Acetyl-CoA <=> CoA + 3-Oxo-OPC8-CoA (R07891, EC 2.3.1.16). Catalysed by acetyl-CoA acyltransferase: WS57_03660, WS57_05955, WS57_05985, WS57_27850, WS57_32345.
* 3-Oxo-OPC6-CoA => OPC4-CoA. OPC4-CoA + Acetyl-CoA <=> CoA + 3-Oxo-OPC6-CoA (R07895, EC 2.3.1.16). Catalysed by acetyl-CoA acyltransferase: WS57_03660, WS57_05955, WS57_05985, WS57_27850, WS57_32345.
* 3-Oxo-OPC4-CoA => (+)-7-Isojasmonic acid CoA. (+)-7-Isojasmonic acid CoA + Acetyl-CoA <=> CoA + 3-Oxo-OPC4-CoA (R07899, EC 2.3.1.16). Catalysed by acetyl-CoA acyltransferase: WS57_03660, WS57_05955, WS57_05985, WS57_27850, WS57_32345.
